Organism: Neptunomonas qingdaonensis. Proteins placed by automatic annotation (unreviewed entries).

Sub-pathway: menaquinol from 1,4-dihydroxy-2-naphthoate
Step 2 of 2: demethylmenaquinone methyltransferase (EC 2.1.1.163); 2-methoxy-6-polyprenyl-1,4-benzoquinol methylase (EC 2.1.1.201). Genes: ubiE (SAMN05216175_101415, A0A1I2M5Y8)
  a 2-demethylmenaquinol + S-adenosyl-L-methionine = a menaquinol + S-adenosyl-L-homocysteine + H(+) [RHEA:42640]
  a 2-methoxy-6-(all-trans-polyprenyl)benzene-1,4-diol + S-adenosyl-L-methionine = a 5-methoxy-2-methyl-3-(all-trans-polyprenyl)benzene-1,4-diol + S-adenosyl-L-homocysteine + H(+) [RHEA:28286]

Not placed at a step:
Other members. Genes: SAMN05216175_10323 (A0A1I2NUA3)

Pathway: menaquinone biosynthesis (quinol/quinone metabolism) in Neptunomonas qingdaonensis.
